Organism: Oryza sativa ssp. indica
Source: MapMan bin assignment (PLAZA 5.0)

Genes assigned to this bin (1):
- OsR498G0100151500.01

MapMan bin: RNA processing > RNA modification > N6-threonylcarbamoylation > KEOPS/EKC threonylcarbamoyl-AMP synthase complex > component CGI121
Identifier: 16.5.2.2.3
Parent bin: RNA processing > RNA modification > N6-threonylcarbamoylation > KEOPS/EKC threonylcarbamoyl-AMP synthase complex
